Lipid metabolism > sphingolipid biosynthesis > sphingolipid fatty acid 2-hydroxylase (FAH)
Selaginella moellendorffii, MapMan bin assignment (PLAZA 5.0)

Identifier: 5.4.11
Parent bin: Lipid metabolism > sphingolipid biosynthesis

Genes assigned to this bin (1):
- SMO174G0050
